Organism: Rathayibacter toxicus. Proteins placed by automatic annotation (unreviewed entries).

Sub-pathway: FMN from riboflavin (ATP route)
Step 1 of 1: riboflavin kinase (EC 2.7.1.26); FAD synthase (EC 2.7.7.2). Genes: VT73_00890 (A0A0C5BHW0)
  riboflavin + ATP = FMN + ADP + H(+) [RHEA:14357]
  FMN + ATP + H(+) = FAD + diphosphate [RHEA:17237]

Pathway: FMN biosynthesis (cofactor biosynthesis) in Rathayibacter toxicus.
